Organism: Solanum lycopersicum
Source: MapMan bin assignment (MapMan store resource 539)

Genes assigned to this bin (1):
- Solyc02g092310

MapMan bin: RNA biosynthesis > organelle machinery > RNA polymerase activities > plastid-encoded RNA polymerase (PEP) complex > PEP assembly/activity regulation > regulatory factor (DG1)
Identifier: 15.6.1.2.4.2
Parent bin: RNA biosynthesis > organelle machinery > RNA polymerase activities > plastid-encoded RNA polymerase (PEP) complex > PEP assembly/activity regulation
